3-deoxy-D-manno-octulosonate biosynthesis in Capnocytophaga felis

Class: Carbohydrate biosynthesis. Proteins placed by automatic annotation (unreviewed entries).

Sub-pathway: 3-deoxy-D-manno-octulosonate from D-ribulose 5-phosphate
Step 2 of 3: 3-deoxy-8-phosphooctulonate synthase (EC 2.5.1.55). Genes: kdsA (RCZ01_09890, A0A5M4B912)
  D-arabinose 5-phosphate + phosphoenolpyruvate + H2O = 3-deoxy-alpha-D-manno-2-octulosonate-8-phosphate + phosphate [RHEA:14053]
